EPHB-mediated forward signaling

Organism: Dictyostelium discoideum
Source: Reactome R-DDI-3928662

Inferred computationally, by protein orthology, from the curated human pathway; names of forms and residue numbers follow that pathway's proteins.

Evidence (PubMed): 12808016, 19553453, 16298995

Parent pathway: EPH-Ephrin signaling

Steps in order:

1. PAK1 binds RAC1:GTP
Reaction: PAK1 dimer [cytosol] + 2 RAC1:GTP [plasma membrane] → RAC1:GTP:PAK1 dimer:RAC1:GTP [plasma membrane]
Where:
  PAK1 dimer = complex of 2 Homologues of PAK1
  Homologues of PAK1 = any of PAK1 (pakA), PAK1 (pakD), PAK1 (pakC), PAK1 (pakB)
  RAC1:GTP = complex of GGC-PalmC-RAC1 (rac1A), GTP
  GGC-PalmC-RAC1 (rac1A): with S-palmitoyl-L-cysteine at 178, S-geranylgeranyl-L-cysteine at 189
  RAC1:GTP:PAK1 dimer:RAC1:GTP = complex of 2 RAC1:GTP, PAK1 dimer
Evidence (PubMed): 11804587, 11134074, 15548136
Next: step 2

2. PAK1 autophosphorylates
Reaction: RAC1:GTP:PAK1 dimer:RAC1:GTP [plasma membrane] + 4 ATP [cytosol] → 2 RAC1-GTP:p-S144,T423-PAK1 [plasma membrane] + 4 ADP [cytosol]
Catalyst: RAC1:GTP:PAK1 dimer:RAC1:GTP [plasma membrane], protein serine/threonine kinase activity (active unit: Homologues of PAK1) (EC 2.7.11.-)
Where:
  RAC1-GTP:p-S144,T423-PAK1 = complex of Homologues of p-S144,T423-PAK1, RAC1:GTP
  Homologues of p-S144,T423-PAK1 = any of p-S144,T423-PAK1 (pakA), p-S144,T423-PAK1 (pakD), p-S144,T423-PAK1 (pakC), p-S144,T423-PAK1 (pakB)
  p-S144,T423-PAK1 (pakA): with O-phospho-L-serine at 144, O-phospho-L-threonine at 423
  p-S144,T423-PAK1 (pakD): with O-phospho-L-serine at 144, O-phospho-L-threonine at 423
  p-S144,T423-PAK1 (pakC): with O-phospho-L-serine at 144, O-phospho-L-threonine at 423
  p-S144,T423-PAK1 (pakB): with O-phospho-L-serine at 144, O-phospho-L-threonine at 423
Evidence (PubMed): 11804587, 11134074

Participating genes (5): pakA, pakB, pakC, pakD, rac1A